L-lysine degradation via saccharopine pathway in Fulvimarina endophytica

Class: Amino-acid degradation. Proteins placed by automatic annotation (unreviewed entries).

Sub-pathway: glutaryl-CoA from L-lysine
Step 6 of 6: dihydrolipoyllysine-residue succinyltransferase (EC 2.3.1.61). Genes: DYI37_12830 (A0A371X0S1)
  N(6)-[(R)-dihydrolipoyl]-L-lysyl-[protein] + succinyl-CoA = N(6)-[(R)-S(8)-succinyldihydrolipoyl]-L-lysyl-[protein] + CoA [RHEA:15213]
